One subsystem of AGORA2 uncultured Clostridium sp ERR1022467, a genome-scale metabolic model of uncultured Clostridium sp ERR1022467, version 2.01: 12 reactions and 22 genes.

1. adenylsuccinate lyase, EC 4.3.2.2
   N6-(1,2-Dicarboxyethyl)-AMP ⇌ AMP + Fumarate  (cytosol)
   Genes: (uncultured_Clostridium_sp_ERR1022467.RAST.CDS.556 or uncultured_Clostridium_sp_ERR1022467.RAST.CDS.3208) or (uncultured_Clostridium_sp_ERR1022467.RAST.CDS.3208 or uncultured_Clostridium_sp_ERR1022467.RAST.CDS.556)

2. adenylosuccinate lyase, EC 4.3.2.2
   (S)-2-[5-Amino-1-(5-phospho-D-ribosyl)imidazole-4-carboxamido]succinate ⇌ 5-Amino-1-(5-Phospho-D-ribosyl)imidazole-4-carboxamide + Fumarate  (cytosol)
   Genes: uncultured_Clostridium_sp_ERR1022467.RAST.CDS.3208 or uncultured_Clostridium_sp_ERR1022467.RAST.CDS.556

3. Phosphoribosylaminoimidazolecarboxamide Formyltransferase, EC 2.1.2.3
   10-Formyltetrahydrofolate + 5-Amino-1-(5-Phospho-D-ribosyl)imidazole-4-carboxamide ⇌ 5-Formamido-1-(5-phospho-D-ribosyl)imidazole-4-carboxamide + 5,6,7,8-Tetrahydrofolate  (cytosol)
   Genes: uncultured_Clostridium_sp_ERR1022467.RAST.CDS.3216 or uncultured_Clostridium_sp_ERR1022467.RAST.CDS.1330

4. IMP Cyclohydrolase, EC 2.1.2.3, 3.5.4.10
   H2O + IMP ⇌ 5-Formamido-1-(5-phospho-D-ribosyl)imidazole-4-carboxamide  (cytosol)
   Genes: uncultured_Clostridium_sp_ERR1022467.RAST.CDS.1331 or uncultured_Clostridium_sp_ERR1022467.RAST.CDS.3216

5. 1-(5-Phosphoribosyl)-5-amino-4-imidazolecarboxamide:pyrophosphate phosphoribosyltransferase
   5-Amino-4-imidazolecarboxyamide + 5-Phospho-alpha-D-ribose 1-diphosphate → 5-Amino-1-(5-Phospho-D-ribosyl)imidazole-4-carboxamide + H+ + Diphosphate  (cytosol)
   Genes: uncultured_Clostridium_sp_ERR1022467.RAST.CDS.2087 or uncultured_Clostridium_sp_ERR1022467.RAST.CDS.4720

6. phosphoribosylaminoimidazole carboxylase (mutase rxn), EC 5.4.99.18
   5-amino-1-(5-phospho-D-ribosyl)imidazole-4-carboxylate ⇌ 5-phosphoribosyl-5-carboxyaminoimidazole  (cytosol)
   Genes: uncultured_Clostridium_sp_ERR1022467.RAST.CDS.1274 or uncultured_Clostridium_sp_ERR1022467.RAST.CDS.3211

7. Glutamine Phosphoribosyldiphosphate Amidotransferase, EC 2.4.2.14
   L-glutamine + H2O + 5-Phospho-alpha-D-ribose 1-diphosphate → L-glutamate + Diphosphate + 5-Phospho-beta-D-ribosylamine  (cytosol)
   Genes: uncultured_Clostridium_sp_ERR1022467.RAST.CDS.3213 or uncultured_Clostridium_sp_ERR1022467.RAST.CDS.146 or uncultured_Clostridium_sp_ERR1022467.RAST.CDS.1729

8. phosphoribosylglycinamide synthetase, EC 6.3.4.13
   ATP + Glycine + 5-Phospho-beta-D-ribosylamine → ADP + N1-(5-Phospho-D-ribosyl)glycinamide + H+ + phosphate  (cytosol)
   Genes: uncultured_Clostridium_sp_ERR1022467.RAST.CDS.3217 or uncultured_Clostridium_sp_ERR1022467.RAST.CDS.1271

9. phosphoribosylglycinamide formyltransferase, irreversible, EC 2.1.2.2
   10-Formyltetrahydrofolate + N1-(5-Phospho-D-ribosyl)glycinamide → N2-Formyl-N1-(5-phospho-D-ribosyl)glycinamide + H+ + 5,6,7,8-Tetrahydrofolate  (cytosol)
   Genes: uncultured_Clostridium_sp_ERR1022467.RAST.CDS.1272 or uncultured_Clostridium_sp_ERR1022467.RAST.CDS.3215

10. Phosphoribosylformylglycinamidine Synthase, EC 6.3.5.3
   ATP + N2-Formyl-N1-(5-phospho-D-ribosyl)glycinamide + L-glutamine + H2O → ADP + 2-(Formamido)-N1-(5-phospho-D-ribosyl)acetamidine + L-glutamate + H+ + phosphate  (cytosol)
   Genes: (uncultured_Clostridium_sp_ERR1022467.RAST.CDS.3828 or uncultured_Clostridium_sp_ERR1022467.RAST.CDS.3210) and (uncultured_Clostridium_sp_ERR1022467.RAST.CDS.3210 or uncultured_Clostridium_sp_ERR1022467.RAST.CDS.3828)

11. phosphoribosylaminoimidazole synthase, EC 6.3.3.1
   ATP + 2-(Formamido)-N1-(5-phospho-D-ribosyl)acetamidine → ADP + 5-amino-1-(5-phospho-D-ribosyl)imidazole + 2 H+ + phosphate  (cytosol)
   Genes: uncultured_Clostridium_sp_ERR1022467.RAST.CDS.1273 or uncultured_Clostridium_sp_ERR1022467.RAST.CDS.3214

12. phosphoribosylaminoimidazolesuccinocarboxamide synthase, EC 6.3.2.6
   5-amino-1-(5-phospho-D-ribosyl)imidazole-4-carboxylate + L-aspartate + ATP → (S)-2-[5-Amino-1-(5-phospho-D-ribosyl)imidazole-4-carboxamido]succinate + ADP + H+ + phosphate  (cytosol)
   Genes: uncultured_Clostridium_sp_ERR1022467.RAST.CDS.2287 or uncultured_Clostridium_sp_ERR1022467.RAST.CDS.3212

Subsystem: Purine synthesis